Rsa1.0_00471.1_g00018.1 targets
Raphanus sativus, PlantRegMap

Method: promoter motif matches that lie in conserved elements or pass the FunTFBS conservation filter

Targets with a functional binding site (FunTFBS) (80):
Rsa1.0_00009.1_g00038.1, Rsa1.0_00958.1_g00001.1, Rsa1.0_00306.1_g00024.1, Rsa1.0_00341.1_g00027.1, Rsa1.0_01703.1_g00002.1, Rsa1.0_00253.1_g00026.1, Rsa1.0_00098.1_g00029.1, Rsa1.0_00941.1_g00006.1, Rsa1.0_00585.1_g00009.1, Rsa1.0_00358.1_g00007.1, Rsa1.0_00042.1_g00012.1, Rsa1.0_01504.1_g00012.1, Rsa1.0_00319.1_g00014.1, Rsa1.0_00090.1_g00021.1, Rsa1.0_00464.1_g00008.1, Rsa1.0_01736.1_g00005.1, Rsa1.0_00490.1_g00003.1, Rsa1.0_01843.1_g00005.1, Rsa1.0_00525.1_g00020.1, Rsa1.0_00135.1_g00004.1, Rsa1.0_03160.1_g00002.1, Rsa1.0_00126.1_g00003.1, Rsa1.0_00121.1_g00029.1, Rsa1.0_00619.1_g00003.1, Rsa1.0_01809.1_g00005.1,
Rsa1.0_00240.1_g00022.1, Rsa1.0_02401.1_g00007.1, Rsa1.0_02735.1_g00005.1, Rsa1.0_01843.1_g00006.1, Rsa1.0_00234.1_g00005.1, Rsa1.0_00744.1_g00019.1, Rsa1.0_00369.1_g00025.1, Rsa1.0_00605.1_g00007.1, Rsa1.0_00389.1_g00017.1, Rsa1.0_05117.1_g00003.1, Rsa1.0_00616.1_g00011.1, Rsa1.0_00585.1_g00012.1, Rsa1.0_00030.1_g00008.1, Rsa1.0_00324.1_g00021.1, Rsa1.0_01147.1_g00001.1, Rsa1.0_00399.1_g00012.1, Rsa1.0_02369.1_g00007.1, Rsa1.0_04257.1_g00002.1, Rsa1.0_01832.1_g00002.1, Rsa1.0_00091.1_g00011.1, Rsa1.0_00114.1_g00021.1, Rsa1.0_01221.1_g00002.1, Rsa1.0_00334.1_g00017.1, Rsa1.0_00078.1_g00001.1, Rsa1.0_00353.1_g00016.1,
Rsa1.0_00723.1_g00011.1, Rsa1.0_02345.1_g00006.1, Rsa1.0_05570.1_g00001.1, Rsa1.0_04393.1_g00001.1, Rsa1.0_01365.1_g00011.1, Rsa1.0_00616.1_g00010.1, Rsa1.0_00725.1_g00008.1, Rsa1.0_00723.1_g00010.1, Rsa1.0_02343.1_g00004.1, Rsa1.0_06465.1_g00004.1, Rsa1.0_02239.1_g00005.1, Rsa1.0_04082.1_g00005.1, Rsa1.0_00255.1_g00015.1, Rsa1.0_03136.1_g00003.1, Rsa1.0_00707.1_g00011.1, Rsa1.0_00240.1_g00019.1, Rsa1.0_01186.1_g00007.1, Rsa1.0_05800.1_g00004.1, Rsa1.0_01493.1_g00008.1, Rsa1.0_06443.1_g00002.1, Rsa1.0_02550.1_g00001.1, Rsa1.0_00845.1_g00009.1, Rsa1.0_00039.1_g00017.1, Rsa1.0_00810.1_g00003.1, Rsa1.0_03718.1_g00001.1,
Rsa1.0_00060.1_g00054.1, Rsa1.0_05346.1_g00004.1, Rsa1.0_00264.1_g00014.1, Rsa1.0_00018.1_g00035.1, Rsa1.0_04414.1_g00002.1

Targets with a motif in a conserved element (309):
Rsa1.0_00021.1_g00014.1, Rsa1.0_01156.1_g00002.1, Rsa1.0_00046.1_g00004.1, Rsa1.0_00303.1_g00016.1, Rsa1.0_00019.1_g00030.1, Rsa1.0_02510.1_g00002.1, Rsa1.0_03581.1_g00004.1, Rsa1.0_00041.1_g00019.1, Rsa1.0_01182.1_g00025.1, Rsa1.0_01985.1_g00007.1, Rsa1.0_00211.1_g00035.1, Rsa1.0_00211.1_g00010.1, Rsa1.0_00716.1_g00010.1, Rsa1.0_00110.1_g00002.1, Rsa1.0_05282.1_g00003.1, Rsa1.0_00288.1_g00011.1, Rsa1.0_03128.1_g00001.1, Rsa1.0_02439.1_g00004.1, Rsa1.0_06807.1_g00003.1, Rsa1.0_00655.1_g00019.1, Rsa1.0_04462.1_g00001.1, Rsa1.0_01654.1_g00002.1, Rsa1.0_04325.1_g00005.1, Rsa1.0_00195.1_g00002.1, Rsa1.0_04250.1_g00005.1,
Rsa1.0_04026.1_g00005.1, Rsa1.0_01836.1_g00007.1, Rsa1.0_00720.1_g00011.1, Rsa1.0_01105.1_g00003.1, Rsa1.0_02314.1_g00006.1, Rsa1.0_00081.1_g00013.1, Rsa1.0_02467.1_g00002.1, Rsa1.0_03134.1_g00007.1, Rsa1.0_03957.1_g00002.1, Rsa1.0_01272.1_g00008.1, Rsa1.0_00641.1_g00004.1, Rsa1.0_00036.1_g00031.1, Rsa1.0_01769.1_g00008.1, Rsa1.0_00212.1_g00024.1, Rsa1.0_05621.1_g00001.1, Rsa1.0_02222.1_g00005.1, Rsa1.0_05871.1_g00001.1, Rsa1.0_01561.1_g00004.1, Rsa1.0_03074.1_g00003.1, Rsa1.0_02094.1_g00003.1, Rsa1.0_01789.1_g00001.1, Rsa1.0_00087.1_g00069.1, Rsa1.0_00679.1_g00004.1, Rsa1.0_00251.1_g00043.1, Rsa1.0_00904.1_g00013.1,
Rsa1.0_06451.1_g00001.1, Rsa1.0_03166.1_g00005.1, Rsa1.0_00245.1_g00003.1, Rsa1.0_01168.1_g00011.1, Rsa1.0_00257.1_g00005.1, Rsa1.0_00030.1_g00047.1, Rsa1.0_00718.1_g00006.1, Rsa1.0_00797.1_g00011.1, Rsa1.0_01061.1_g00017.1, Rsa1.0_03001.1_g00003.1, Rsa1.0_04325.1_g00006.1, Rsa1.0_00065.1_g00048.1, Rsa1.0_00550.1_g00013.1, Rsa1.0_00427.1_g00004.1, Rsa1.0_03774.1_g00004.1, Rsa1.0_00433.1_g00014.1, Rsa1.0_00029.1_g00035.1, Rsa1.0_00407.1_g00010.1, Rsa1.0_00008.1_g00053.1, Rsa1.0_00730.1_g00009.1, Rsa1.0_00145.1_g00030.1, Rsa1.0_00078.1_g00020.1, Rsa1.0_02942.1_g00002.1, Rsa1.0_02438.1_g00007.1, Rsa1.0_00184.1_g00009.1,
Rsa1.0_00042.1_g00002.1, Rsa1.0_00153.1_g00023.1, Rsa1.0_04197.1_g00004.1, Rsa1.0_00959.1_g00008.1, Rsa1.0_00457.1_g00032.1, Rsa1.0_00044.1_g00040.1, Rsa1.0_00180.1_g00008.1, Rsa1.0_03839.1_g00003.1, Rsa1.0_05282.1_g00002.1, Rsa1.0_00092.1_g00084.1, Rsa1.0_00192.1_g00041.1, Rsa1.0_00056.1_g00042.1, Rsa1.0_02996.1_g00002.1, Rsa1.0_02909.1_g00004.1, Rsa1.0_00347.1_g00015.1, Rsa1.0_00412.1_g00016.1, Rsa1.0_00273.1_g00044.1, Rsa1.0_00196.1_g00017.1, Rsa1.0_02157.1_g00008.1, Rsa1.0_00510.1_g00003.1, Rsa1.0_00546.1_g00006.1, Rsa1.0_01046.1_g00005.1, Rsa1.0_00999.1_g00001.1, Rsa1.0_01077.1_g00019.1, Rsa1.0_01273.1_g00009.1,
Rsa1.0_04142.1_g00005.1, Rsa1.0_00439.1_g00007.1, Rsa1.0_05123.1_g00002.1, Rsa1.0_03474.1_g00005.1, Rsa1.0_01389.1_g00002.1, Rsa1.0_00451.1_g00026.1, Rsa1.0_00269.1_g00009.1, Rsa1.0_00001.1_g00018.1, Rsa1.0_00240.1_g00012.1, Rsa1.0_01854.1_g00003.1, Rsa1.0_00558.1_g00003.1, Rsa1.0_00045.1_g00067.1, Rsa1.0_00892.1_g00006.1, Rsa1.0_02327.1_g00004.1, Rsa1.0_00211.1_g00015.1, Rsa1.0_00879.1_g00008.1, Rsa1.0_03295.1_g00002.1, Rsa1.0_03184.1_g00002.1, Rsa1.0_00364.1_g00002.1, Rsa1.0_01159.1_g00002.1, Rsa1.0_00651.1_g00008.1, Rsa1.0_00438.1_g00009.1, Rsa1.0_00656.1_g00003.1, Rsa1.0_02876.1_g00008.1, Rsa1.0_01024.1_g00004.1,
Rsa1.0_00797.1_g00012.1, Rsa1.0_04790.1_g00003.1, Rsa1.0_00025.1_g00042.1, Rsa1.0_00718.1_g00013.1, Rsa1.0_01857.1_g00004.1, Rsa1.0_00019.1_g00065.1, Rsa1.0_04444.1_g00002.1, Rsa1.0_00286.1_g00015.1, Rsa1.0_01920.1_g00001.1, Rsa1.0_00732.1_g00001.1, Rsa1.0_00026.1_g00032.1, Rsa1.0_05336.1_g00004.1, Rsa1.0_00322.1_g00001.1, Rsa1.0_00844.1_g00001.1, Rsa1.0_00383.1_g00012.1, Rsa1.0_00416.1_g00004.1, Rsa1.0_01701.1_g00006.1, Rsa1.0_00284.1_g00017.1, Rsa1.0_00589.1_g00011.1, Rsa1.0_00137.1_g00011.1, Rsa1.0_01159.1_g00005.1, Rsa1.0_00330.1_g00006.1, Rsa1.0_00288.1_g00017.1, Rsa1.0_00618.1_g00014.1, Rsa1.0_00016.1_g00077.1,
Rsa1.0_00121.1_g00014.1, Rsa1.0_00194.1_g00016.1, Rsa1.0_02026.1_g00005.1, Rsa1.0_03306.1_g00003.1, Rsa1.0_00013.1_g00006.1, Rsa1.0_00016.1_g00005.1, Rsa1.0_02592.1_g00001.1, Rsa1.0_00500.1_g00018.1, Rsa1.0_00944.1_g00004.1, Rsa1.0_01602.1_g00012.1, Rsa1.0_00991.1_g00002.1, Rsa1.0_00273.1_g00022.1, Rsa1.0_04740.1_g00001.1, Rsa1.0_00451.1_g00045.1, Rsa1.0_00015.1_g00058.1, Rsa1.0_00142.1_g00011.1, Rsa1.0_00321.1_g00017.1, Rsa1.0_01793.1_g00004.1, Rsa1.0_00712.1_g00007.1, Rsa1.0_05620.1_g00002.1, Rsa1.0_03422.1_g00003.1, Rsa1.0_02742.1_g00003.1, Rsa1.0_00087.1_g00068.1, Rsa1.0_03192.1_g00002.1, Rsa1.0_03971.1_g00006.1,
Rsa1.0_01461.1_g00009.1, Rsa1.0_03560.1_g00002.1, Rsa1.0_00280.1_g00007.1, Rsa1.0_00017.1_g00136.1, Rsa1.0_01397.1_g00012.1, Rsa1.0_04142.1_g00006.1, Rsa1.0_04806.1_g00002.1, Rsa1.0_00325.1_g00006.1, Rsa1.0_00196.1_g00026.1, Rsa1.0_00318.1_g00015.1, Rsa1.0_02928.1_g00004.1, Rsa1.0_00700.1_g00001.1, Rsa1.0_03433.1_g00005.1, Rsa1.0_02829.1_g00004.1, Rsa1.0_03828.1_g00001.1, Rsa1.0_01276.1_g00005.1, Rsa1.0_00549.1_g00006.1, Rsa1.0_01075.1_g00006.1, Rsa1.0_00477.1_g00004.1, Rsa1.0_00720.1_g00017.1, Rsa1.0_00051.1_g00009.1, Rsa1.0_01422.1_g00011.1, Rsa1.0_00838.1_g00018.1, Rsa1.0_01156.1_g00001.1, Rsa1.0_00237.1_g00034.1,
Rsa1.0_00752.1_g00015.1, Rsa1.0_00493.1_g00009.1, Rsa1.0_00720.1_g00003.1, Rsa1.0_02645.1_g00004.1, Rsa1.0_01735.1_g00005.1, Rsa1.0_00538.1_g00008.1, Rsa1.0_02207.1_g00002.1, Rsa1.0_01018.1_g00006.1, Rsa1.0_00114.1_g00032.1, Rsa1.0_00009.1_g00014.1, Rsa1.0_05411.1_g00003.1, Rsa1.0_01100.1_g00006.1, Rsa1.0_00500.1_g00016.1, Rsa1.0_02116.1_g00004.1, Rsa1.0_01996.1_g00008.1, Rsa1.0_00326.1_g00011.1, Rsa1.0_00447.1_g00010.1, Rsa1.0_00506.1_g00006.1, Rsa1.0_03552.1_g00001.1, Rsa1.0_00110.1_g00001.1, Rsa1.0_00640.1_g00006.1, Rsa1.0_00269.1_g00033.1, Rsa1.0_00064.1_g00003.1, Rsa1.0_04103.1_g00002.1, Rsa1.0_00571.1_g00029.1,
Rsa1.0_00049.1_g00024.1, Rsa1.0_00681.1_g00011.1, Rsa1.0_02116.1_g00003.1, Rsa1.0_03944.1_g00003.1, Rsa1.0_00715.1_g00006.1, Rsa1.0_00642.1_g00013.1, Rsa1.0_00420.1_g00015.1, Rsa1.0_06168.1_g00001.1, Rsa1.0_03774.1_g00005.1, Rsa1.0_02814.1_g00007.1, Rsa1.0_03271.1_g00002.1, Rsa1.0_00019.1_g00059.1, Rsa1.0_00100.1_g00008.1, Rsa1.0_00427.1_g00003.1, Rsa1.0_02428.1_g00005.1, Rsa1.0_00565.1_g00006.1, Rsa1.0_00050.1_g00014.1, Rsa1.0_00009.1_g00013.1, Rsa1.0_01352.1_g00002.1, Rsa1.0_02994.1_g00003.1, Rsa1.0_05766.1_g00001.1, Rsa1.0_00401.1_g00014.1, Rsa1.0_00144.1_g00008.1, Rsa1.0_00333.1_g00018.1, Rsa1.0_00788.1_g00004.1,
Rsa1.0_05027.1_g00003.1, Rsa1.0_00364.1_g00003.1, Rsa1.0_00618.1_g00006.1, Rsa1.0_00707.1_g00016.1, Rsa1.0_00381.1_g00017.1, Rsa1.0_01134.1_g00003.1, Rsa1.0_00586.1_g00001.1, Rsa1.0_00128.1_g00043.1, Rsa1.0_00116.1_g00010.1, Rsa1.0_00301.1_g00053.1, Rsa1.0_05352.1_g00001.1, Rsa1.0_00240.1_g00020.1, Rsa1.0_03517.1_g00004.1, Rsa1.0_00600.1_g00008.1, Rsa1.0_00019.1_g00060.1, Rsa1.0_01884.1_g00008.1, Rsa1.0_05545.1_g00004.1, Rsa1.0_06784.1_g00003.1, Rsa1.0_06503.1_g00002.1, Rsa1.0_00997.1_g00011.1, Rsa1.0_00040.1_g00035.1, Rsa1.0_00215.1_g00018.1, Rsa1.0_04393.1_g00002.1, Rsa1.0_04419.1_g00003.1, Rsa1.0_04575.1_g00004.1,
Rsa1.0_02872.1_g00001.1, Rsa1.0_00152.1_g00021.1, Rsa1.0_00286.1_g00014.1, Rsa1.0_00913.1_g00006.1, Rsa1.0_03795.1_g00005.1, Rsa1.0_03590.1_g00005.1, Rsa1.0_05360.1_g00001.1, Rsa1.0_02682.1_g00001.1, Rsa1.0_02711.1_g00002.1, Rsa1.0_03257.1_g00004.1, Rsa1.0_06784.1_g00002.1, Rsa1.0_00782.1_g00008.1, Rsa1.0_00771.1_g00007.1, Rsa1.0_06468.1_g00001.1, Rsa1.0_00302.1_g00014.1, Rsa1.0_00301.1_g00048.1, Rsa1.0_02967.1_g00003.1, Rsa1.0_00916.1_g00006.1, Rsa1.0_01046.1_g00004.1, Rsa1.0_04876.1_g00002.1, Rsa1.0_00037.1_g00029.1, Rsa1.0_00046.1_g00003.1, Rsa1.0_03294.1_g00006.1, Rsa1.0_00125.1_g00006.1, Rsa1.0_00018.1_g00030.1,
Rsa1.0_00289.1_g00004.1, Rsa1.0_04674.1_g00002.1, Rsa1.0_00088.1_g00017.1, Rsa1.0_02052.1_g00001.1, Rsa1.0_00032.1_g00025.1, Rsa1.0_02325.1_g00008.1, Rsa1.0_00677.1_g00016.1, Rsa1.0_03971.1_g00005.1, Rsa1.0_03795.1_g00004.1
